MapMan bin: Protein biosynthesis > aminoacyl-tRNA synthetase activities > methionine-tRNA ligase
Species: Anthoceros agrestis
Database: MapMan bin assignment (PLAZA 5.0)
Identifier: 17.2.14
Parent bin: Protein biosynthesis > aminoacyl-tRNA synthetase activities

Genes assigned to this bin (5):
AagrBONN_evm.TU.Sc2ySwM_344.629, AagrBONN_evm.TU.Sc2ySwM_228.5584, AagrBONN_evm.TU.Sc2ySwM_228.1191, AagrBONN_evm.TU.Sc2ySwM_344.2232, AagrBONN_evm.TU.Sc2ySwM_228.3561
